MapMan bin: Lipid metabolism > glycerolipid biosynthesis > cardiolipin
Species: Digitaria exilis
Database: MapMan bin assignment (PLAZA 5.0)
Identifier: 5.2.8
Parent bin: Lipid metabolism > glycerolipid biosynthesis
Child terms with annotated genes: Lipid metabolism > glycerolipid biosynthesis > cardiolipin > cardiolipin synthase (2); Lipid metabolism > glycerolipid biosynthesis > cardiolipin > cardiolipin deacylase (1)

Lipid metabolism > glycerolipid biosynthesis > cardiolipin > cardiolipin synthase (2):
Dexi5A01G0029510, Dexi5B01G0029710

Lipid metabolism > glycerolipid biosynthesis > cardiolipin > cardiolipin deacylase (1):
- Dexi2A01G0023560
